Protein biosynthesis > translation initiation > Pre-Initiation Complex (PIC) module > eIF2 Met-tRNA binding factor activity > eIF2-GTP hydrolysis activating factor (eIF5)
Durio zibethinus, MapMan bin assignment (PLAZA 5.0)

Identifier: 17.4.1.2.2
Parent bin: Protein biosynthesis > translation initiation > Pre-Initiation Complex (PIC) module > eIF2 Met-tRNA binding factor activity

Genes assigned to this bin (6):
- Duzib041G0446
- Duzib093G0004
- Duzib116G0632
- Duzib133G0172
- Duzib138G1851
- Duzib211G0318
